One subsystem of Lelliottia_amnigena_S37_bc37_testmultiplegenomes (TheMEMOLab/SalmonMicrobialGenomeAtlas_SMGA), a genome-scale metabolic model of Lelliottia amnigena: 7 reactions and 17 genes.

reaction | equation | compartment | EC | gene rule | PMID
Sulfate adenyltransferase | ATP + GTP + H2O + sulfate => 5-adenylyl sulfate(2-) + GDP + phosphate + Diphosphate | cytosol | 2.7.7.4 | (Lelliottia_amnigena_S37_bc37__testmultiplegenomes.RAST.CDS.5691 or Lelliottia_amnigena_S37_bc37__testmultiplegenomes.RAST.CDS.5692) and (Lelliottia_amnigena_S37_bc37__testmultiplegenomes.RAST.CDS.5690 or Lelliottia_amnigena_S37_bc37__testmultiplegenomes.RAST.CDS.5689) | -
O3-Acetyl-L-serine acetate-lyase (adding hydrogen sulfide) | O-Acetyl-L-serine + thiosulfate(2-) <=> Acetate + S-sulfocysteine | cytosol | 2.5.1.47 | Lelliottia_amnigena_S37_bc37__testmultiplegenomes.RAST.CDS.5170 | -
sulfite reductase (NADPH2) | 3 H2O + Hydrogen sulfide + 3 NADP+ <=> 5 H+ + 3 NADPH + Sulfite | cytosol | 1.8.1.2 | Lelliottia_amnigena_S37_bc37__testmultiplegenomes.RAST.CDS.5700 and (Lelliottia_amnigena_S37_bc37__testmultiplegenomes.RAST.CDS.5698 or Lelliottia_amnigena_S37_bc37__testmultiplegenomes.RAST.CDS.5699) | -
Thiosulfate Sulfurtransferase | hydrogen cyanide + thiosulfate(2-) <=> H+ + Sulfite + thiocyanate | cytosol | - | Lelliottia_amnigena_S37_bc37__testmultiplegenomes.RAST.CDS.2900 or Lelliottia_amnigena_S37_bc37__testmultiplegenomes.RAST.CDS.2242 | -
FMN-dependent monooxygenase taurine | Reduced FMN + O2 + Taurine => Aminoacetaldehyde + FMN + H2O + H+ + Sulfite | cytosol | - | Lelliottia_amnigena_S37_bc37__testmultiplegenomes.RAST.CDS.6600 or Lelliottia_amnigena_S37_bc37__testmultiplegenomes.RAST.CDS.6598 or Lelliottia_amnigena_S37_bc37__testmultiplegenomes.RAST.CDS.6599 | -
AMP,sulfite:thioredoxin-disulfide oxidoreductase(adenosine-5-phosphosulfate-forming) | H2O + Phosphoadenosine phosphosulfate + Reduced thioredoxin => AMP + 2 H+ + phosphate + Sulfite + Oxidized thioredoxin | cytosol | - | Lelliottia_amnigena_S37_bc37__testmultiplegenomes.RAST.CDS.5696 or Lelliottia_amnigena_S37_bc37__testmultiplegenomes.RAST.CDS.5697 | -
Thioredoxin reductase (EC 1.8.1.9) | H+ + NADPH + Oxidized thioredoxin <=> NADP+ + Reduced thioredoxin | cytosol | - | Lelliottia_amnigena_S37_bc37__testmultiplegenomes.RAST.CDS.6530 or Lelliottia_amnigena_S37_bc37__testmultiplegenomes.RAST.CDS.6529 | -

Genes: Lelliottia_amnigena_S37_bc37__testmultiplegenomes.RAST.CDS.5696, Lelliottia_amnigena_S37_bc37__testmultiplegenomes.RAST.CDS.5697, Lelliottia_amnigena_S37_bc37__testmultiplegenomes.RAST.CDS.5691, Lelliottia_amnigena_S37_bc37__testmultiplegenomes.RAST.CDS.5692, Lelliottia_amnigena_S37_bc37__testmultiplegenomes.RAST.CDS.5690, Lelliottia_amnigena_S37_bc37__testmultiplegenomes.RAST.CDS.5689, Lelliottia_amnigena_S37_bc37__testmultiplegenomes.RAST.CDS.5170, Lelliottia_amnigena_S37_bc37__testmultiplegenomes.RAST.CDS.5700, Lelliottia_amnigena_S37_bc37__testmultiplegenomes.RAST.CDS.5698, Lelliottia_amnigena_S37_bc37__testmultiplegenomes.RAST.CDS.5699, Lelliottia_amnigena_S37_bc37__testmultiplegenomes.RAST.CDS.6600, Lelliottia_amnigena_S37_bc37__testmultiplegenomes.RAST.CDS.6598, Lelliottia_amnigena_S37_bc37__testmultiplegenomes.RAST.CDS.6599, Lelliottia_amnigena_S37_bc37__testmultiplegenomes.RAST.CDS.2900, Lelliottia_amnigena_S37_bc37__testmultiplegenomes.RAST.CDS.2242, Lelliottia_amnigena_S37_bc37__testmultiplegenomes.RAST.CDS.6530, Lelliottia_amnigena_S37_bc37__testmultiplegenomes.RAST.CDS.6529

Subsystem: Sulfur metabolism